# Protein modification > phosphorylation > TKL protein kinase superfamily > RLCK-VIII receptor-like protein kinase families > receptor-like protein kinase (RLCK-VIII)

Organism: Digitaria exilis
Source: MapMan bin assignment (PLAZA 5.0)

Genes assigned to this bin (14):
Dexi1A01G0017660, Dexi1B01G0016510, Dexi2A01G0010920, Dexi2B01G0010260, Dexi3A01G0010420, Dexi3B01G0010600, Dexi5A01G0013810, Dexi5A01G0014790, Dexi5B01G0013930, Dexi6A01G0019940, Dexi6B01G0019000, Dexi7A01G0010800, Dexi9A01G0010900, Dexi9B01G0010430

Identifier: 18.4.1.38.1
Parent bin: Protein modification > phosphorylation > TKL protein kinase superfamily > RLCK-VIII receptor-like protein kinase families
